S-adenosyl-L-methionine biosynthesis in Abyssibacter profundi

Class: Amino-acid biosynthesis. Proteins placed by automatic annotation (unreviewed entries).

Sub-pathway: S-adenosyl-L-methionine from L-methionine
Step 1 of 1: methionine adenosyltransferase (EC 2.5.1.6). Genes: metK (DEH80_16465, A0A383XPR1)
  L-methionine + ATP + H2O = S-adenosyl-L-methionine + phosphate + diphosphate [RHEA:21080]
